Glycine biosynthesis in Sphingomonas trueperi

Class: Amino-acid biosynthesis. Proteins placed by automatic annotation (unreviewed entries).

Sub-pathway: glycine from L-serine
Step 1 of 1: glycine hydroxymethyltransferase (EC 2.1.2.1). Genes: glyA (GGR89_000729, A0A7X5XW37)
  (6R)-5,10-methylene-5,6,7,8-tetrahydrofolate + glycine + H2O = (6S)-5,6,7,8-tetrahydrofolate + L-serine [RHEA:15481]
